Pathway: Limonene and pinene degradation - Rhizobium lusitanum
KEGG pathway rls00903
Organism: Rhizobium lusitanum (Prokaryotes > Bacteria > Alphaproteobacteria > Rhizobium)
Projected from a reference pathway through KEGG orthologs, so not all of it need apply to this organism.
Class: Metabolism > Metabolism of terpenoids and polyketides

Reactions
- Perillyl aldehyde => Perillic acid. Perillyl aldehyde + H2O + NAD+ <=> Perillic acid + NADH + H+ (R06366, EC 1.2.1.3). Catalysed by aldehyde dehydrogenase (NAD+): HB780_07030, HB780_24360.
- Limonene-1,2-epoxide => Limonene-1,2-diol. Limonene-1,2-epoxide + H2O <=> Limonene-1,2-diol (R05784, EC 3.3.2.8). Catalysed by limonene-1,2-epoxide hydrolase: HB780_13500.
- (4S)-Limonene-1,2-epoxide => (1R,2R,4S)-Limonene-1,2-diol. (4S)-Limonene-1,2-epoxide + H2O <=> (1R,2R,4S)-Limonene-1,2-diol (R09387, EC 3.3.2.8). Catalysed by limonene-1,2-epoxide hydrolase: HB780_13500.
